One subsystem of 9541 (GEMsforTrophicLevels), a genome-scale metabolic model of Macaca fascicularis: 38 reactions and 11 genes.

reaction | equation | compartment | EC | gene rule | PMID
Medium-Chain Acyl Coenzyme A Dehydrogenase | FAD + heneicosanoyl-CoA -> (2E)-heneicosenoyl-CoA + FADH2 | mitochondria | 1.3.8.7, 1.3.8.8, 1.3.8.9, 1.3.99.- | ACADM or ACADVL or ACAD9 | -
Enoyl Coenzyme A Hydratase | (2E)-heneicosenoyl-CoA + H2O -> 3-hydroxyheneicosanoyl-CoA | mitochondria | 4.2.1.17 | HADHA and ECHS1 and EHHADH | -
3-Hydroxyacyl Coenzyme A Dehydrogenase | 3-hydroxyheneicosanoyl-CoA + NAD+ -> 3-oxoheneicosanoyl-CoA + H+ + NADH | mitochondria | 1.1.1.35, 1.1.1.211 | HSD17B10 and HADH and HADHA | -
Acetyl Coenzyme A C-Acyltransferase | 3-oxoheneicosanoyl-CoA + CoA -> acetyl-CoA + nonadecanoyl-CoA | mitochondria | 2.3.1.16, 1.1.1.211 | HADHB and HADHA and ACAA2 | -
Medium-Chain Acyl Coenzyme A Dehydrogenase | FAD + nonadecanoyl-CoA -> (2E)-nonadecenoyl-CoA + FADH2 | mitochondria | 1.3.8.7, 1.3.8.8, 1.3.8.9, 1.3.99.- | ACADM or ACADVL or ACAD9 | -
Enoyl Coenzyme A Hydratase | (2E)-nonadecenoyl-CoA + H2O -> 3-hydroxynonadecanoyl-CoA | mitochondria | 4.2.1.17 | HADHA and ECHS1 and EHHADH | -
3-Hydroxyacyl Coenzyme A Dehydrogenase | 3-hydroxynonadecanoyl-CoA + NAD+ -> 3-oxononadecanoyl-CoA + H+ + NADH | mitochondria | 1.1.1.35, 1.1.1.211 | HSD17B10 and HADH and HADHA | -
Acetyl Coenzyme A C-Acyltransferase | 3-oxononadecanoyl-CoA + CoA -> acetyl-CoA + heptadecanoyl-CoA | mitochondria | 2.3.1.16, 1.1.1.211 | HADHB and HADHA and ACAA2 | -
Medium-Chain Acyl Coenzyme A Dehydrogenase | FAD + heptadecanoyl-CoA -> (2E)-heptadecenoyl-CoA + FADH2 | mitochondria | 1.3.8.7, 1.3.8.8, 1.3.8.9, 1.3.99.- | ACADM or ACADVL or ACAD9 | -
Enoyl Coenzyme A Hydratase | (2E)-heptadecenoyl-CoA + H2O -> 3-hydroxyheptadecanoyl-CoA | mitochondria | 4.2.1.17 | HADHA and ECHS1 and EHHADH | -
3-Hydroxyacyl Coenzyme A Dehydrogenase | 3-hydroxyheptadecanoyl-CoA + NAD+ -> 3-oxoheptadecanoyl-CoA + H+ + NADH | mitochondria | 1.1.1.35, 1.1.1.211 | HSD17B10 and HADH and HADHA | -
Acetyl Coenzyme A C-Acyltransferase | 3-oxoheptadecanoyl-CoA + CoA -> acetyl-CoA + pentadecanoyl-CoA | mitochondria | 2.3.1.16, 1.1.1.211 | HADHB and HADHA and ACAA2 | -
Medium-Chain Acyl Coenzyme A Dehydrogenase | FAD + pentadecanoyl-CoA -> (2E)-pentadecenoyl-CoA + FADH2 | mitochondria | 1.3.8.7, 1.3.8.8, 1.3.8.9, 1.3.99.- | ACADM or ACADVL or ACAD9 | -
Enoyl Coenzyme A Hydratase | (2E)-pentadecenoyl-CoA + H2O -> 3-hydroxypentadecanoyl-CoA | mitochondria | 4.2.1.17 | HADHA and ECHS1 and EHHADH | -
3-Hydroxyacyl Coenzyme A Dehydrogenase | 3-hydroxypentadecanoyl-CoA + NAD+ -> 3-oxopentadecanoyl-CoA + H+ + NADH | mitochondria | 1.1.1.35, 1.1.1.211 | HSD17B10 and HADH and HADHA | -
Acetyl Coenzyme A C-Acyltransferase | 3-oxopentadecanoyl-CoA + CoA -> acetyl-CoA + tridecanoyl-CoA | mitochondria | 2.3.1.16, 1.1.1.211 | HADHB and HADHA and ACAA2 | -
Medium-Chain Acyl Coenzyme A Dehydrogenase | FAD + tridecanoyl-CoA -> (2E)-tridecenoyl-CoA + FADH2 | mitochondria | 1.3.8.7, 1.3.8.8, 1.3.8.9, 1.3.99.- | ACADM or ACADVL or ACAD9 | -
Enoyl Coenzyme A Hydratase | (2E)-tridecenoyl-CoA + H2O -> 3-hydroxytridecanoyl-CoA | mitochondria | 4.2.1.17 | HADHA and ECHS1 and EHHADH | -
3-Hydroxyacyl Coenzyme A Dehydrogenase | 3-hydroxytridecanoyl-CoA + NAD+ -> 3-oxotridecanoyl-CoA + H+ + NADH | mitochondria | 1.1.1.35, 1.1.1.211 | HSD17B10 and HADH and HADHA | -
Acetyl Coenzyme A C-Acyltransferase | 3-oxotridecanoyl-CoA + CoA -> acetyl-CoA + undecanoyl-CoA | mitochondria | 2.3.1.16, 1.1.1.211 | HADHB and HADHA and ACAA2 | -
Medium-Chain Acyl Coenzyme A Dehydrogenase | FAD + undecanoyl-CoA -> (2E)-undecenoyl-CoA + FADH2 | mitochondria | 1.3.8.7, 1.3.99.- | ACADM or ACAD9 | -
Enoyl Coenzyme A Hydratase | (2E)-undecenoyl-CoA + H2O -> 3-hydroxyundecanoyl-CoA | mitochondria | 4.2.1.17 | HADHA and ECHS1 and EHHADH | -
3-Hydroxyacyl Coenzyme A Dehydrogenase | 3-hydroxyundecanoyl-CoA + NAD+ -> 3-oxoundecanoyl-CoA + H+ + NADH | mitochondria | 1.1.1.35, 1.1.1.211 | HSD17B10 and HADH and HADHA | -
Acetyl Coenzyme A C-Acyltransferase | 3-oxoundecanoyl-CoA + CoA -> acetyl-CoA + nonanoyl-CoA | mitochondria | 2.3.1.16, 1.1.1.211 | HADHB and HADHA and ACAA2 | -
Medium-Chain Acyl Coenzyme A Dehydrogenase | FAD + nonanoyl-CoA -> (2E)-nonenoyl-CoA + FADH2 | mitochondria | 1.3.8.7, 1.3.99.- | ACADM or ACAD9 | -
Enoyl Coenzyme A Hydratase | (2E)-nonenoyl-CoA + H2O -> 3-hydroxynonanoyl-CoA | mitochondria | 4.2.1.17 | HADHA and ECHS1 and EHHADH | -
3-Hydroxyacyl Coenzyme A Dehydrogenase | 3-hydroxynonanoyl-CoA + NAD+ -> 3-oxononanoyl-CoA + H+ + NADH | mitochondria | 1.1.1.35, 1.1.1.211 | HSD17B10 and HADH and HADHA | -
Acetyl Coenzyme A C-Acyltransferase | 3-oxononanoyl-CoA + CoA -> acetyl-CoA + heptanoyl-CoA | mitochondria | 2.3.1.16, 1.1.1.211 | HADHB and HADHA and ACAA2 | -
Medium-Chain Acyl Coenzyme A Dehydrogenase | FAD + heptanoyl-CoA -> (2E)-heptenoyl-CoA + FADH2 | mitochondria | 1.3.8.7, 1.3.99.- | ACADM or ACAD9 | -
Enoyl Coenzyme A Hydratase | (2E)-heptenoyl-CoA + H2O -> 3-hydroxyheptanoyl-CoA | mitochondria | 4.2.1.17 | HADHA and ECHS1 and EHHADH | -
3-Hydroxyacyl Coenzyme A Dehydrogenase | 3-hydroxyheptanoyl-CoA + NAD+ -> 3-oxoheptanoyl-CoA + H+ + NADH | mitochondria | 1.1.1.35, 1.1.1.211 | HSD17B10 and HADH and HADHA | -
Acetyl Coenzyme A C-Acyltransferase | 3-oxoheptanoyl-CoA + CoA -> acetyl-CoA + pentanoyl-CoA | mitochondria | 2.3.1.16, 1.1.1.211 | HADHB and HADHA and ACAA2 | -
2-Methyl-Branched-Chain-Enoyl Coenzyme A Reductase | FAD + pentanoyl-CoA -> (2E)-pentenoyl-CoA + FADH2 | mitochondria | 1.3.8.5 | ACADSB | -
Enoyl Coenzyme A Hydratase | (2E)-pentenoyl-CoA + H2O -> 3-hydroxypentanoyl-CoA | mitochondria | 4.2.1.17 | HADHA and ECHS1 and EHHADH | -
3-Hydroxyacyl Coenzyme A Dehydrogenase | 3-hydroxypentanoyl-CoA + NAD+ -> 3-oxopentanoyl-CoA + H+ + NADH | mitochondria | 1.1.1.35, 1.1.1.211 | HSD17B10 and HADH and HADHA | -
Acetyl Coenzyme A C-Acyltransferase | 3-oxopentanoyl-CoA + CoA -> acetyl-CoA + propanoyl-CoA | mitochondria | 2.3.1.16, 1.1.1.211 | HADHB and HADHA and ACAA2 | -
HMR 3396 | (10Z)-heptadecenoyl-CoA + 7 CoA + 6 FAD + 7 H2O + 7 NAD+ -> 7 acetyl-CoA + 6 FADH2 + 7 H+ + 7 NADH + propanoyl-CoA | mitochondria | - | - | -
HMR 3397 | 9-heptadecenoyl-CoA + 7 CoA + 6 FAD + 7 H2O + 7 NAD+ -> 7 acetyl-CoA + 6 FADH2 + 7 H+ + 7 NADH + propanoyl-CoA | mitochondria | - | - | -

Subsystem: Beta oxidation of odd-chain fatty acids (mitochondrial)